Coccomyxa subellipsoidea C-169: enzymatic reactions outside pathways, EC 6.4

Source: CsubellipsoideaCyc

Reactions:
- acetophenone + hydrogencarbonate + 2 ATP + H2O => 2 H+ + 3-oxo-3-phenylpropanoate + 2 ADP + 2 phosphate (EC 6.4.1.8; RXN-1303)
   enzyme: acetophenone carboxylase, encoded by 61349; evidence: computational
- pyruvate + hydrogencarbonate + ATP => H+ + oxaloacetate + ADP + phosphate (EC 6.4.1.1; PYRUVATE-CARBOXYLASE-RXN)
   enzyme: pyruvate carboxylase, encoded by 26440; evidence: computational
- ATP + propanoyl-CoA + hydrogencarbonate <=> H+ + (S)-methylmalonyl-CoA + phosphate + ADP (EC 6.4.1.3; PROPIONYL-COA-CARBOXY-RXN)
   enzyme: propionyl-CoA carboxylase, encoded by 67636; evidence: computational
